Organism: Schrenkiella parvula
Source: MapMan bin assignment (PLAZA 5.0)

Threonylcarbamoyl-AMP synthase (2):
Sp6g22160, Sp3g00170

KEOPS/EKC threonylcarbamoyl-AMP synthase complex (6):
Sp2g21620 Sp5g00290 Sp6g15200 Sp7g20730 Sp7g32200 SpUn1040_0020

Mitochondrial tRNA threonylcarbamoyl transferase (2):
SpUn0031_0030, Sp4g27290

TRNA (1):
Sp7g25960

MapMan bin: RNA processing > RNA modification > N6-threonylcarbamoylation
Identifier: 16.5.2
Parent bin: RNA processing > RNA modification
Child terms with annotated genes: RNA processing > RNA modification > N6-threonylcarbamoylation > threonylcarbamoyl-AMP synthase (SUA5) (2); RNA processing > RNA modification > N6-threonylcarbamoylation > KEOPS/EKC threonylcarbamoyl-AMP synthase complex (6); RNA processing > RNA modification > N6-threonylcarbamoylation > mitochondrial tRNA threonylcarbamoyl transferase (2); RNA processing > RNA modification > N6-threonylcarbamoylation > tRNA adenine-N6-methyltransferase (1)
